One subsystem of 16bestgem Pythium ultimum, a genome-scale metabolic model of Globisporangium ultimum: 5 reactions and 19 genes.

1. ATP:D-glucose 6-phosphotransferase
   D-glucopyranose + ATP => D-glucopyranose 6-phosphate + ADP + H+  (cytosol)
   Genes: (PYU1_T004837) or (PYU1_T013144) or (PYU1_T000832) or (PYU1_T004550 and PYU1_T004551) or (PYU1_T009288) or (PYU1_T006352)

2. beta-D-Glucose 6-phosphate ketol-isomerase
   α-D-glucose 6-phosphate <=> β-D-fructofuranose 6-phosphate  (cytosol)
   Genes: (PYU1_T005904) or (PYU1_T002703) or (PYU1_T011618)

3. D-fructose-6-phosphate amidotransferase
   β-D-fructofuranose 6-phosphate + L-glutamine <=> D-glucosamine 6-phosphate + L-glutamate  (cytosol)
   Genes: (PYU1_T012891) or (PYU1_T012366 and PYU1_T012369 and PYU1_T012372 and PYU1_T013667) or (PYU1_T013667) or (PYU1_T007486)

4. N-Acetyl-D-glucosamine 1-phosphate 1,6-phosphomutase
   N-acetyl-D-glucosamine 6-phosphate <=> N-acetyl-α-D-glucosamine 1-phosphate  (cytosol)
   Genes: PYU1_T009823

5. UTP:N-acetyl-alpha-D-glucosamine-1-phosphate uridylyltransferase
   UTP + N-acetyl-α-D-glucosamine 1-phosphate + H+ => UDP-N-acetyl-α-D-glucosamine + diphosphate  (cytosol)
   Genes: (PYU1_T002992) or (PYU1_T000992)

Subsystem: UDP-N-acetyl-D-glucosamine biosynthesis II